Pathway: Styrene degradation - Shinella zoogloeoides
KEGG pathway szo00643
Organism: Shinella zoogloeoides (Prokaryotes > Bacteria > Alphaproteobacteria > Shinella)
The steps and any description are KEGG's general ones. This genome's genes are matched to them by orthology.
Class: Metabolism > Xenobiotics biodegradation and metabolism

## Reactions
  Homogentisate => 4-Maleylacetoacetate. Homogentisate + Oxygen <=> 4-Maleylacetoacetate (R02519, EC 1.13.11.5). Catalysed by homogentisate 1,2-dioxygenase: hmgA (K8M09_20050).
  4-Maleylacetoacetate <=> 4-Fumarylacetoacetate (R03181, EC 5.2.1.2). Catalysed by maleylacetoacetate isomerase: maiA (K8M09_20065).
  4-Fumarylacetoacetate => Fumarate + Acetoacetate. Acetoacetate + Fumarate <=> 4-Fumarylacetoacetate + H2O (R01364, EC 3.7.1.2). Catalysed by fumarylacetoacetate (FAA) hydrolase: K8M09_20060.
  Lactoyl-CoA => (S)-Lactate. Lactoyl-CoA + Acetate <=> (S)-Lactate + Acetyl-CoA (R05508, EC 2.8.3.1). Catalysed by propionate CoA-transferase: K8M09_14320.
  Acrylamide => Acrylic acid. Acrylic acid + Ammonia <=> Acrylamide + H2O (R05551, EC 3.5.1.4). Catalysed by amidase: K8M09_10255.
  3-Vinylcatechol => 2-Hydroxy-6-oxoocta-2,4,7-trienoate. 3-Vinylcatechol + Oxygen <=> 2-Hydroxy-6-oxoocta-2,4,7-trienoate (R05404, EC 1.13.11.2). Catalysed by catechol 2,3-dioxygenase: K8M09_04395.
  2-Phenylacetamide => Phenylacetic acid. 2-Phenylacetamide + H2O <=> Phenylacetic acid + Ammonia (R02540, EC 3.5.1.4). Catalysed by amidase: K8M09_10255.
